# Phytohormone action > signalling peptides > NCRP (non-cysteine-rich-peptide) category > DVL/ROT-peptide activity

Organism: Helianthus annuus
Source: MapMan bin assignment (PLAZA 5.0)

Phytohormone action > signalling peptides > NCRP (non-cysteine-rich-peptide) category > DVL/ROT-peptide activity > DVL/RTFL-precursor polypeptide (9):
HanXRQChr01g0010481, HanXRQChr01g0027111, HanXRQChr02g0053421, HanXRQChr06g0164061, HanXRQChr07g0201511, HanXRQChr09g0250171, HanXRQChr10g0312871, HanXRQChr11g0327601, HanXRQChr14g0454501

Identifier: 11.10.1.6
Parent bin: Phytohormone action > signalling peptides > NCRP (non-cysteine-rich-peptide) category
Child terms with annotated genes: Phytohormone action > signalling peptides > NCRP (non-cysteine-rich-peptide) category > DVL/ROT-peptide activity > DVL/RTFL-precursor polypeptide (9)
